phytyl diphosphate biosynthesis

Organism: Camptotheca acuminata
Source: CacuminataCyc enzyme list, placed on PMN pathways by enzyme name (computationally predicted pathway/genome database)

Steps:
1. geranylgeranyl diphosphate + NADPH + H+ => dihydrogeranylgeranyl diphosphate + NADP+ (EC 1.3.1; RXN-7658)
   enzyme: geranylgeranyl diphosphate reductase, encoded by CACGENE22150, CACGENE05479
2. dihydrogeranylgeranyl diphosphate + NADPH + H+ => tetrahydrogeranylgeranyl diphosphate + NADP+ (EC 1.3.1; RXN-7659)
   no enzyme is linked to this step in the database
3. tetrahydrogeranylgeranyl diphosphate + NADPH + H+ => phytyl diphosphate + NADP+ (EC 1.3.1; RXN-7660)
   no enzyme is linked to this step in the database

Genes (2): CACGENE22150, CACGENE05479

Identifier: PWY-5063
Synonyms: phytyl pyrophosphate biosynthesis; phytyl-PP biosynthesis
Pathway class: Phytyl Diphosphate Biosynthesis
Part of: superpathway of phylloquinol biosynthesis
Linked pathways: phytyl diphosphate -> chlorophyll a biosynthesis I -> vitamin E biosynthesis (tocopherols) -> phylloquinol biosynthesis
Evidence in the reference record: author statement, computational
References: PMID 15568974

Summary (from the reference record of this pathway):
General information: The phytyl chain is an essential component in the structure of the diverse group of prenyllipids such as chlorophylls, tocopherols and phylloquinone [PMID 9492312]. The phytyl chain allows for the insertion of those compounds into the hydrophobic core of membranes such as the plastid membrane of chloroplasts and etioplasts. Two date, in the case of the formation of chlorophylls, two pathways of prenylation have been considered: a) the first concerns the prenylation of chlorophyllide a with geranylgeranyl diphosphate (GGPP) to form geranylgeranyl-chlorophyllide a, this latter being then converted through several successive steps of reduction to form chlorophyll a (see chlorophyll a biosynthesis II), and b) the second first converts geranylgeranyl diphosphate to phytyl diphosphate (phyPP, this pathway), this latter compound being prenylated to chlorophyllide a to form chlorophyll a. The former route was detected in plant etioplasts [PMID 7408876], whilst the second was reported in chloroplasts (where tocopherol [PMID 7447462] and phylloquinone [PMID 7274213] also appear to be using route of prenylation using preformed phyPP). Enzyme information: In Arabidopsis thaliana a multifunctional enzyme was shown to be able to catalyze the multiple reduction steps in both routes: GGPP to phyPP as well as GG-chlorophyllide a to chlorophyll a [PMID 9492312].
